ccrgem Chondrus 1.3: L-glutamate degradation V (via hydroxyglutarate)
Organism: Chondrus crispus
4 reactions and 9 genes.

- 2 acetyl-CoA ⇌ CoA + acetoacetyl-CoA in the cytosol. acetyl-CoA acetyltransferase, encoded by (CHC_T00008981001_1) or (CHC_T00009349001_1) or (CHC_T00008981001).
- (S)-3-hydroxybutanoyl-CoA + NAD+ ⇌ H+ + NADH + acetoacetyl-CoA in the cytosol. (S)-3-Hydroxybutanoyl-CoA:NAD+ oxidoreductase, encoded by (CHC_T00008557001_1) or (CHC_T00009349001_1) or (CHC_T00009422001_1) or (CHC_T00008882001_1).
- NAD+ + L-glutamate + H2O ⇌ H+ + ammonium + NADH + 2-oxoglutarate in the cytosol. Glutamate dehydrogenase, encoded by (CHC_T00010235001) or (CHC_T00010235001_1).
- (S)-3-hydroxybutanoyl-CoA ⇌ H2O + crotonyl-CoA in the cytosol. (S)-3-hydroxybutanoyl-CoA dehydrogenase, encoded by (CHC_T00009110001_1) or (CHC_T00008882001_1) or (CHC_T00009349001_1).

Genes: CHC_T00008981001_1, CHC_T00009349001_1, CHC_T00008981001, CHC_T00010235001, CHC_T00010235001_1, CHC_T00009110001_1, CHC_T00008882001_1, CHC_T00008557001_1, CHC_T00009422001_1